# Secondary bile acid biosynthesis - Chitinophaga oryzae
KEGG pathway coy00121
Organism: Chitinophaga oryzae (Prokaryotes > Bacteria > Bacteroidota > Chitinophaga)
Projected from a reference pathway through KEGG orthologs, so not all of it need apply to this organism.
Class: Metabolism > Lipid metabolism

Genes:
* HF329_17165: choloylglycine hydrolase family protein [K01442; EC 3.5.1.24]
